A KEGG organism pathway
Organism: Nodularia spumigena (Prokaryotes > Bacteria > Cyanobacteriota > Nodularia)
Projected from a reference pathway through KEGG orthologs, so not all of it need apply to this organism.

## Reaction sequence 1 (genes listed for only part of it)
1. GTP => Formamidopyrimidine nucleoside triphosphate. GTP + H2O <=> Formamidopyrimidine nucleoside triphosphate (R00428, EC 3.5.4.16). Catalysed by GTP cyclohydrolase IA: folE (BMF81_03674).
2. Formamidopyrimidine nucleoside triphosphate => 2,5-Diaminopyrimidine nucleoside triphosphate. Formamidopyrimidine nucleoside triphosphate + H2O <=> 2,5-Diaminopyrimidine nucleoside triphosphate + Formate (R05046, EC 3.5.4.16). Catalysed by GTP cyclohydrolase IA: folE.
3. 2,5-Diaminopyrimidine nucleoside triphosphate <=> 2,5-Diamino-6-(5'-triphosphoryl-3',4'-trihydroxy-2'-oxopentyl)-amino-4-oxopyrimidine (R05048, EC 3.5.4.16). Catalysed by GTP cyclohydrolase IA: folE.
4. 2,5-Diamino-6-(5'-triphosphoryl-3',4'-trihydroxy-2'-oxopentyl)-amino-4-oxopyrimidine => 7,8-Dihydroneopterin 3'-triphosphate. 7,8-Dihydroneopterin 3'-triphosphate + H2O <=> 2,5-Diamino-6-(5'-triphosphoryl-3',4'-trihydroxy-2'-oxopentyl)-amino-4-oxopyrimidine (R04639, EC 3.5.4.16). Catalysed by GTP cyclohydrolase IA: folE.
5. 7,8-Dihydroneopterin 3'-triphosphate => Dihydroneopterin phosphate. Reaction R04638. No gene is listed for this step.
6. Dihydroneopterin phosphate => 7,8-Dihydroneopterin. Reaction R04621. No gene is listed for this step.
  Alternative to steps 5-6: 7,8-Dihydroneopterin 3'-triphosphate => 7,8-Dihydroneopterin. 7,8-Dihydroneopterin 3'-triphosphate + 3 H2O <=> 7,8-Dihydroneopterin + 3 Orthophosphate (R04620, EC 3.1.3.1). Catalysed by alkaline phosphatase: phoA (BMF81_01242).
7. 7,8-Dihydroneopterin => 6-(Hydroxymethyl)-7,8-dihydropterin. Reaction R03504. No gene is listed for this step.
8. 6-(Hydroxymethyl)-7,8-dihydropterin => 6-Hydroxymethyl-7,8-dihydropterin diphosphate. ATP + 6-(Hydroxymethyl)-7,8-dihydropterin <=> AMP + 6-Hydroxymethyl-7,8-dihydropterin diphosphate (R03503, EC 2.7.6.3). Catalysed by 2-amino-4-hydroxy-6-hydroxymethyldihydropteridine diphosphokinase: folK (BMF81_02720).
9. From the product of step 7: 6-(Hydroxymethyl)-7,8-dihydropterin => Dihydropteroate. Reaction R03066. No gene is listed for this step.
10. From the product of step 8: 6-Hydroxymethyl-7,8-dihydropterin diphosphate => Dihydropteroate. Reaction R03067. No gene is listed for this step.
11. Dihydropteroate => Dihydrofolate. ATP + Dihydropteroate + L-Glutamate <=> ADP + Orthophosphate + Dihydrofolate (R02237, EC 6.3.2.12, 6.3.2.17). Catalysed by dihydrofolate synthase / folylpolyglutamate synthase: folC (BMF81_00642).
12. Dihydrofolate <=> Tetrahydrofolate. Reaction R00936 or R00939. No gene is listed for this step.

## Reaction sequence 2 (genes listed for only part of it)
1. GTP => Formamidopyrimidine nucleoside triphosphate. Reaction R00428 (folE), as in step 1 of reaction sequence 1.
2. Formamidopyrimidine nucleoside triphosphate => 2,5-Diaminopyrimidine nucleoside triphosphate. Reaction R05046 (folE), as in step 2 of reaction sequence 1.
3. 2,5-Diaminopyrimidine nucleoside triphosphate => 2,5-Diamino-6-(5'-triphosphoryl-3',4'-trihydroxy-2'-oxopentyl)-amino-4-oxopyrimidine. Reaction R05048 (folE), as in step 3 of reaction sequence 1.
4. 2,5-Diamino-6-(5'-triphosphoryl-3',4'-trihydroxy-2'-oxopentyl)-amino-4-oxopyrimidine => 7,8-Dihydroneopterin 3'-triphosphate. Reaction R04639 (folE), as in step 4 of reaction sequence 1.
5. 7,8-Dihydroneopterin 3'-triphosphate => 6-Carboxy-5,6,7,8-tetrahydropterin. 7,8-Dihydroneopterin 3'-triphosphate + H2O <=> 6-Carboxy-5,6,7,8-tetrahydropterin + Acetaldehyde + Triphosphate (R09959, EC 4.1.2.50). Catalysed by 6-pyruvoyltetrahydropterin/6-carboxytetrahydropterin synthase: queD (BMF81_01088).
6. 6-Carboxy-5,6,7,8-tetrahydropterin => 7-Carboxy-7-carbaguanine. Reaction R10002. No gene is listed for this step.
7. 7-Carboxy-7-carbaguanine => 7-Cyano-7-carbaguanine. 2 ATP + Ammonia + 7-Carboxy-7-carbaguanine <=> 2 AMP + 2 Diphosphate + 7-Cyano-7-carbaguanine (R09978, EC 6.3.4.20). Catalysed by 7-cyano-7-deazaguanine synthase: queC (BMF81_02804).
8. 7-Cyano-7-carbaguanine => 7-Aminomethyl-7-carbaguanine. 7-Aminomethyl-7-carbaguanine + 2 NADP+ <=> 7-Cyano-7-carbaguanine + 2 NADPH + 2 H+ (R07605, EC 1.7.1.13). Catalysed by 7-cyano-7-deazaguanine reductase: queF (BMF81_04217).

## Further reactions
  GTP => 2,5-Diamino-6-(5-phospho-D-ribosylamino)pyrimidin-4(3H)-one. GTP + 4 H2O <=> Formate + 2,5-Diamino-6-(5-phospho-D-ribosylamino)pyrimidin-4(3H)-one + 2 Orthophosphate (R00425, EC 3.5.4.25). Catalysed by 3,4-dihydroxy 2-butanone 4-phosphate synthase / GTP cyclohydrolase II: ribBA (BMF81_01040).
  7,8-Dihydroneopterin 3'-triphosphate => 6-Pyruvoyltetrahydropterin. 7,8-Dihydroneopterin 3'-triphosphate <=> 6-Pyruvoyltetrahydropterin + Triphosphate (R04286, EC 4.2.3.12). Catalysed by 6-pyruvoyltetrahydropterin/6-carboxytetrahydropterin synthase: queD.
  Molybdopterin => Adenylated molybdopterin. ATP + Molybdopterin <=> Diphosphate + Adenylated molybdopterin (R09726, EC 2.7.7.75). Catalysed by molybdopterin adenylyltransferase: moaB (BMF81_01933).
  Tetrahydrofolate <=> THF-L-glutamate. ATP + Tetrahydrofolate + L-Glutamate <=> ADP + Orthophosphate + THF-L-glutamate (R00942, EC 6.3.2.17). Catalysed by dihydrofolate synthase / folylpolyglutamate synthase: folC.
  4a-Hydroxytetrahydrobiopterin => Dihydrobiopterin. 4a-Hydroxytetrahydrobiopterin <=> Dihydrobiopterin + H2O (R04734, EC 4.2.1.96). Catalysed by 4a-hydroxytetrahydrobiopterin dehydratase: phhB (BMF81_01093).
  Molybdoenzyme molybdenum cofactor => Guanylyl molybdenum cofactor. Molybdoenzyme molybdenum cofactor + GTP <=> Guanylyl molybdenum cofactor + Diphosphate (R11581, EC 2.7.7.77). Catalysed by molybdenum cofactor guanylyltransferase: mobA (BMF81_03254).
  Chorismate => 4-Amino-4-deoxychorismate. Chorismate + L-Glutamine <=> 4-Amino-4-deoxychorismate + L-Glutamate (R01716, EC 2.6.1.85). Catalysed by para-aminobenzoate synthetase: pabB (BMF81_01840).
  THF-polyglutamate <=> THF-polyglutamate. ATP + THF-polyglutamate(n) + L-Glutamate <=> ADP + Orthophosphate + THF-polyglutamate(n+1) (R04241, EC 6.3.2.17). Catalysed by dihydrofolate synthase / folylpolyglutamate synthase: folC.

Name of this pathway: Folate biosynthesis - Nodularia spumigena
KEGG pathway nsp00790
Class: Metabolism > Metabolism of cofactors and vitamins
